Pyridoxal 5'-phosphate salvage in Flavobacterium pectinovorum

Class: Cofactor metabolism. Proteins placed by automatic annotation (unreviewed entries).

Sub-pathway: pyridoxal 5'-phosphate from pyridoxine 5'-phosphate
Step 1 of 1: pyridoxal 5'-phosphate synthase (EC 1.4.3.5). Genes: pdxH (EAH81_26915, A0A502E206)
  pyridoxine 5'-phosphate + O2 = pyridoxal 5'-phosphate + H2O2 [RHEA:15149]
  pyridoxamine 5'-phosphate + O2 + H2O = pyridoxal 5'-phosphate + H2O2 + NH4(+) [RHEA:15817]
